A KEGG organism pathway
Organism: Sphingomonas naphthae (Prokaryotes > Bacteria > Alphaproteobacteria > Sphingomonas)
The steps and any description are KEGG's general ones. This genome's genes are matched to them by orthology.

[Reaction sequence 1]
Step 1: Phosphoenolpyruvate + CO2 => Oxaloacetate. Orthophosphate + Oxaloacetate <=> H2O + Phosphoenolpyruvate + CO2 (R00345, EC 4.1.1.31). Catalysed by phosphoenolpyruvate carboxylase: ppc (PQ455_18220).
Step 2: Oxaloacetate => (S)-Malate. (S)-Malate + NAD+ <=> Oxaloacetate + NADH + H+ (R00342, EC 1.1.1.37). Catalysed by malate dehydrogenase: mdh (PQ455_02290).

[Reaction sequence 2]
Step 1: (S)-Malate <=> Pyruvate + CO2. (S)-Malate + NADP+ <=> Pyruvate + CO2 + NADPH + H+ (R00216, EC 1.1.1.40). Catalysed by malate dehydrogenase (oxaloacetate-decarboxylating)(NADP+): PQ455_06180, PQ455_17170.
Step 2: Pyruvate => Phosphoenolpyruvate. ATP + Pyruvate + Orthophosphate <=> AMP + Phosphoenolpyruvate + Diphosphate (R00206, EC 2.7.9.1). Catalysed by pyruvate, orthophosphate dikinase: ppdK (PQ455_08455).

[Reaction sequence 3 (genes listed for only part of it)]
Step 1: CO2 + D-Ribulose 1,5-bisphosphate => 3-Phospho-D-glycerate. Reaction R00024. No gene is listed for this step.
Step 2: 3-Phospho-D-glycerate => 3-Phospho-D-glyceroyl phosphate. ATP + 3-Phospho-D-glycerate <=> ADP + 3-Phospho-D-glyceroyl phosphate (R01512, EC 2.7.2.3). Catalysed by phosphoglycerate kinase: PQ455_06250.
Step 3: 3-Phospho-D-glyceroyl phosphate => D-Glyceraldehyde 3-phosphate. D-Glyceraldehyde 3-phosphate + Orthophosphate + NAD+ <=> 3-Phospho-D-glyceroyl phosphate + NADH + H+ (R01061, EC 1.2.1.12). Catalysed by glyceraldehyde 3-phosphate dehydrogenase (phosphorylating): gap (PQ455_06240).
Step 4: D-Glyceraldehyde 3-phosphate <=> Glycerone phosphate (R01015, EC 5.3.1.1). Catalysed by triosephosphate isomerase (TIM): tpiA (PQ455_06880).
Step 5: D-Glyceraldehyde 3-phosphate + Glycerone phosphate => D-Fructose 1,6-bisphosphate. D-Fructose 1,6-bisphosphate <=> Glycerone phosphate + D-Glyceraldehyde 3-phosphate (R01068, EC 4.1.2.13). Catalysed by fructose-bisphosphate aldolase, class I: PQ455_06260.
Step 6: D-Fructose 1,6-bisphosphate => D-Fructose 6-phosphate. D-Fructose 1,6-bisphosphate + H2O <=> D-Fructose 6-phosphate + Orthophosphate (R00762, EC 3.1.3.11). Catalysed by fructose-1,6-bisphosphatase II / sedoheptulose-1,7-bisphosphatase: glpX (PQ455_17835).
Step 7: D-Fructose 6-phosphate + D-Glyceraldehyde 3-phosphate <=> D-Erythrose 4-phosphate + D-Xylulose 5-phosphate (R01067, EC 2.2.1.1). Catalysed by transketolase: tkt (PQ455_06235).
Step 8: D-Erythrose 4-phosphate + Glycerone phosphate => Sedoheptulose 1,7-bisphosphate. Sedoheptulose 1,7-bisphosphate <=> Glycerone phosphate + D-Erythrose 4-phosphate (R01829, EC 4.1.2.13). Catalysed by fructose-bisphosphate aldolase, class I: PQ455_06260.
Step 9: From the product of step 7: D-Erythrose 4-phosphate + D-Fructose 6-phosphate => Sedoheptulose 7-phosphate + D-Glyceraldehyde 3-phosphate. Sedoheptulose 7-phosphate + D-Glyceraldehyde 3-phosphate <=> D-Erythrose 4-phosphate + D-Fructose 6-phosphate (R08575, EC 2.2.1.2). Catalysed by transaldolase: fsa (PQ455_06650).
Step 10: From the product of step 8: Sedoheptulose 1,7-bisphosphate => Sedoheptulose 7-phosphate. Sedoheptulose 1,7-bisphosphate + H2O <=> Sedoheptulose 7-phosphate + Orthophosphate (R01845, EC 3.1.3.11, 3.1.3.37). Catalysed by fructose-1,6-bisphosphatase II / sedoheptulose-1,7-bisphosphatase: glpX.
Step 11: Sedoheptulose 7-phosphate + D-Glyceraldehyde 3-phosphate <=> D-Ribose 5-phosphate + D-Xylulose 5-phosphate (R01641, EC 2.2.1.1). Catalysed by transketolase: tkt.
Step 12: D-Ribose 5-phosphate <=> D-Ribulose 5-phosphate (R01056, EC 5.3.1.6). Catalysed by ribose 5-phosphate isomerase B: rpiB (PQ455_05715).
Step 13: From the product of step 11: D-Xylulose 5-phosphate => D-Ribulose 5-phosphate. D-Ribulose 5-phosphate <=> D-Xylulose 5-phosphate (R01529, EC 5.1.3.1). Catalysed by ribulose-phosphate 3-epimerase: rpe (PQ455_16440).
Step 14: D-Ribulose 5-phosphate => D-Ribulose 1,5-bisphosphate. Reaction R01523. No gene is listed for this step.

[Further reactions]
* Oxaloacetate => Phosphoenolpyruvate. ATP + Oxaloacetate <=> ADP + Phosphoenolpyruvate + CO2 (R00341, EC 4.1.1.49). Catalysed by phosphoenolpyruvate carboxykinase (ATP): PQ455_09820.

The pathway described above: Carbon fixation in photosynthetic organisms - Sphingomonas naphthae
KEGG pathway snap00710
Class: Metabolism > Energy metabolism

[Modules complete in this genome]
* CAM (Crassulacean acid metabolism), dark (M00168)
* CAM (Crassulacean acid metabolism), light (M00169)
